A KEGG organism pathway
Organism: Triticum aestivum (bread wheat) (Eukaryotes > Plants > Monocots > Grass family)
The steps and any description are KEGG's general ones. This genome's genes are matched to them by orthology.

Reaction sequence 1
1) Ethanolamine => Ethanolamine phosphate. ATP + Ethanolamine <=> ADP + Ethanolamine phosphate (R01468, EC 2.7.1.82). Catalysed by ethanolamine kinase: 123111985, 123121550, 123103766; choline/ethanolamine kinase: 123060433, 123077504, 123078790, 123061696, 123064776, 123068971, 123070337, 123142175, 123182790.
2) Ethanolamine phosphate => CDP-ethanolamine. CTP + Ethanolamine phosphate <=> Diphosphate + CDP-ethanolamine (R02038, EC 2.7.7.14). Catalysed by ethanolamine-phosphate cytidylyltransferase: 123111337, 123096520, 123079780, 123062623, 123120389, 123086429, 123103140, 123071442, 123091565.
3) CDP-ethanolamine => Phosphatidylethanolamine. CDP-ethanolamine + 1,2-Diacyl-sn-glycerol <=> CMP + Phosphatidylethanolamine (R02057, EC 2.7.8.1). Catalysed by ethanolaminephosphotransferase: 123131911, 123135905, 100415864, 123155757, 100415883, 123163916.

Reaction sequence 2 (genes listed for only part of it)
1) Choline => Choline phosphate. ATP + Choline <=> ADP + Choline phosphate (R01021, EC 2.7.1.32). Catalysed by choline/ethanolamine kinase: 123060433, 123077504, 123078790, 123061696, 123064776, 123068971, 123070337, 123142175, 123182790.
2) Choline phosphate => CDP-choline. CTP + Choline phosphate <=> Diphosphate + CDP-choline (R01890, EC 2.7.7.15). Catalysed by choline-phosphate cytidylyltransferase: 123132553, 123136627, 123050771, 123181500, 123126477, 123144138.
3) CDP-choline => Phosphatidylcholine. Reaction R01321. No gene is listed for this step.

Reaction sequence 3 (genes listed for only part of it)
1) Phosphatidate => CDP-diacylglycerol. CTP + Phosphatidate <=> Diphosphate + CDP-diacylglycerol (R01799, EC 2.7.7.41). Catalysed by phosphatidate cytidylyltransferase: 123132016, 123062104, 123136003, 123179856, 123103438, 123070834, 123143552, 123185493.
2) CDP-diacylglycerol => Phosphatidylserine. Reaction R01800. No gene is listed for this step.
3) Phosphatidylserine => Phosphatidylethanolamine. Phosphatidylserine <=> Phosphatidylethanolamine + CO2 (R02055, EC 4.1.1.65). Catalysed by phosphatidylserine decarboxylase: 123080807, 123063514, 123106115, 123072621.

Further reactions
* Phosphatidyl-N-methylethanolamine => Phosphatidyl-N-dimethylethanolamine. S-Adenosyl-L-methionine + Phosphatidyl-N-methylethanolamine <=> S-Adenosyl-L-homocysteine + Phosphatidyl-N-dimethylethanolamine (R03424, EC 2.1.1.71). Catalysed by phosphatidyl-N-methylethanolamine N-methyltransferase: 123137450, 123127799, 123144798.
* Phosphatidyl-N-dimethylethanolamine => Phosphatidylcholine. S-Adenosyl-L-methionine + Phosphatidyl-N-dimethylethanolamine <=> S-Adenosyl-L-homocysteine + Phosphatidylcholine (R01320, EC 2.1.1.71). Catalysed by phosphatidyl-N-methylethanolamine N-methyltransferase: 123137450, 123127799, 123144798.
* Choline phosphate => Choline. Choline phosphate + H2O <=> Choline + Orthophosphate (R06871, EC 3.1.3.75). Catalysed by phosphoethanolamine/phosphocholine phosphatase: 123062040, 123065663, 123065665, 123065667, 123070764, 123074743, 123074744, 123074745.
* Phosphatidylcholine => Phosphatidate. Phosphatidylcholine + H2O <=> Phosphatidate + Choline (R01310, EC 3.1.4.4). Catalysed by phospholipase D1/2: 123077627, 123093971, 123111887, 123129478, 123147117, 123060546, 123112910, 123130209, 123148175, 123114233, 123114460, 123040165, 123116225, 123099172, 123049481, 123065510, 123100595, 123171299, 123066312, 123155744, 123121443, 123179989, 123069109, 123103662, 123180668, 123053030, 123104649, 123104906, 123122430, 123181388, 123089555, 123123723, 123181761, 123123880, 123124853, 123143052, 123143802, 123182851, 123182923, 123107095, 123163188, 123163195, 123163700, 123108404, 123163790; phospholipase D3/4: 123166778.
* Phosphatidate => 1,2-Diacyl-sn-glycerol. Phosphatidate + H2O <=> 1,2-Diacyl-sn-glycerol + Orthophosphate (R02239, EC 3.1.3.4). Catalysed by phosphatidate phosphatase LPIN: 123059257, 123097443, 123136184, 123086074, 123182280, 123092117; diacylglycerol diphosphate phosphatase / phosphatidate phosphatase: 123077031, 123060000, 123111680, 123078747, 123147723, 123166322, 123061678, 123114338, 123170463, 123190589, 123064614, 123066295, 123121199, 123103475, 123070298, 123088169, 123160207, 123143788, 123182922, 123073849.
* 1,2-Diacyl-sn-glycerol => Phosphatidate. ATP + 1,2-Diacyl-sn-glycerol <=> ADP + Phosphatidate (R02240, EC 2.7.1.107). Catalysed by diacylglycerol kinase (ATP): 123110919, 123145826, 123128696, 123147173, 123130282, 123079389, 123062258, 123047244, 123170046, 123190897, 123135030, 123152203, 123119661, 123102460, 123119972, 123156003, 123102748, 123138883, 123053623, 123071015, 123159740, 123181820, 123055040, 123163707, 123110637.
* Phosphatidylcholine => Choline phosphate + 1,2-Diacyl-sn-glycerol. Phosphatidylcholine + H2O <=> 1,2-Diacyl-sn-glycerol + Choline phosphate (R01312, EC 3.1.4.3). Catalysed by phospholipase C: 123059070, 123077215, 123060209, 123095619, 123114074, 123080764, 123063476, 123068704, 123087354, 123087843, 123090576, 123123572, 123105751, 123072550, 123072552.
* Phosphatidylcholine => 1-Acyl-sn-glycero-3-phosphocholine. Phosphatidylcholine + H2O <=> 1-Acyl-sn-glycero-3-phosphocholine + Fatty acid (R01315, EC 3.1.1.4). Catalysed by secretory phospholipase A2: 123095837, 123087134, 123090827; TAG lipase / steryl ester hydrolase / phospholipase A2 / LPA acyltransferase: 123079249, 123062136, 123113897, 123070859, 123105587, 123123403.
* 1-Acyl-sn-glycero-3-phosphocholine => Phosphatidylcholine. Acyl-CoA + 1-Acyl-sn-glycero-3-phosphocholine <=> CoA + Phosphatidylcholine (R01318, EC 2.3.1.23). Catalysed by lysophosphatidylcholine acyltransferase / lyso-PAF acetyltransferase: 123129365, 123061243, 123078265, 123148498, 123052944, 123159051, 123181748; lysophospholipid acyltransferase: 123137641, 123127986, 123145083.
* Phosphatidylcholine => 2-Acyl-sn-glycero-3-phosphocholine. Phosphatidylcholine + H2O <=> 2-Acyl-sn-glycero-3-phosphocholine + Fatty acid (R01316, EC 3.1.1.32). Catalysed by phospholipase A1: 123046437, 123190177, 123054281, 123104378, 123112660, 123122153.
* sn-Glycero-3-phosphocholine => sn-Glycerol 3-phosphate + Choline. sn-Glycero-3-phosphocholine + H2O <=> Choline + sn-Glycerol 3-phosphate (R01030, EC 3.1.4.46). Catalysed by glycerophosphoryl diester phosphodiesterase: 123044282, 123188021, 123079259, 123062143, 123114266, 123049027, 123070868, 123089052; glycerophosphodiester phosphodiesterase: 123169912, 123151970, 123071179, 123045328, 123049340, 123079539, 123185441.
* sn-Glycerol 3-phosphate <=> Glycerone phosphate. sn-Glycerol 3-phosphate + NAD+ <=> Glycerone phosphate + NADH + H+ (R00842, EC 1.1.1.8). Catalysed by glycerol-3-phosphate dehydrogenase (NAD+): 123076698, 123093311, 123060930, 123079455, 123062322, 123079738, 123063395, 123080619, 123080963, 123098579, 123063656, 123084772, 123172482, 123071087, 123182470, 123072370.
* 1-Acyl-sn-glycerol 3-phosphate => Phosphatidate. Phosphatidate + CoA <=> 1-Acyl-sn-glycerol 3-phosphate + Acyl-CoA (R02241, EC 2.3.1.51). Catalysed by 1-acyl-sn-glycerol-3-phosphate acyltransferase: 123047457, 123122704, 123181246; lysocardiolipin and lysophospholipid acyltransferase: 123061531, 123138900, 123182527; lysophospholipid acyltransferase: 123137641, 123127986, 123145083; lysophosphatidic acid acyltransferase / lysophosphatidylinositol acyltransferase: 123110863, 123119882, 123102686; TAG lipase / steryl ester hydrolase / phospholipase A2 / LPA acyltransferase: 123079249, 123062136, 123113897, 123070859, 123105587, 123123403.
* sn-Glycerol 3-phosphate <=> Glycerone phosphate. sn-Glycerol 3-phosphate + FAD <=> Glycerone phosphate + FADH2 (R00848, EC 1.1.5.3). Catalysed by glycerol-3-phosphate dehydrogenase: 123043436, 123187256, 123051303.
* sn-Glycerol 3-phosphate => 1-Acyl-sn-glycerol 3-phosphate. sn-Glycerol 3-phosphate + Acyl-CoA <=> 1-Acyl-sn-glycerol 3-phosphate + CoA (R00851, EC 2.3.1.15). Catalysed by glycerol-3-phosphate O-acyltransferase: 123050503, 123181483, 123126234; glycerol-3-phosphate O-acyltransferase 3/4: 123044639, 123188394, 123052527; glycerol-3-phosphate acyltransferase: 123058281, 123058813, 123128635, 123077801, 123060709, 123060721, 123078628, 123061551, 123079549, 123096772, 123131734, 123062409, 123079794, 123114132, 123040825, 123062633, 123062634, 123170379, 123048843, 123135581, 123135583, 123135837, 123191550, 123049500, 123065833, 123119750, 123136694, 123101873, 123177318, 123069276, 123070185, 123087794, 123123620, 123182245, 123071453, 123143153, 123161625, 123106683, 123184847, 123185607.
* CDP-glycerol => sn-Glycerol 3-phosphate. CDP-glycerol + H2O <=> CMP + sn-Glycerol 3-phosphate (R00855, EC 3.6.1.16). Catalysed by manganese-dependent ADP-ribose/CDP-alcohol diphosphatase: 123113158, 123113159, 123169332, 123152762, 123104872, 123104873, 123122678, 123122679, 123161595.
* Acyl-CoA + sn-Glycerol 3-phosphate => 2-Acyl-sn-glycerol 3-phosphate. sn-Glycerol 3-phosphate + Acyl-CoA <=> 2-Acyl-sn-glycerol 3-phosphate + CoA (R06872, EC 2.3.1.198). Catalysed by glycerol-3-phosphate acyltransferase: 123058281, 123058813, 123128635, 123077801, 123060709, 123060721, 123078628, 123061551, 123079549, 123096772, 123131734, 123062409, 123079794, 123114132, 123040825, 123062633, 123062634, 123170379, 123048843, 123135581, 123135583, 123135837, 123191550, 123049500, 123065833, 123119750, 123136694, 123101873, 123177318, 123069276, 123070185, 123087794, 123123620, 123182245, 123071453, 123143153, 123161625, 123106683, 123184847, 123185607.
* Phosphatidylserine => 2-Acyl-sn-glycero-3-phosphoserine. Phosphatidylserine + H2O <=> 2-Acyl-sn-glycero-3-phosphoserine + Fatty acid (R04034, EC 3.1.1.32). Catalysed by phospholipase A1: 123046437, 123190177, 123054281, 123104378, 123112660, 123122153.
* 2-Acyl-sn-glycero-3-phosphocholine => sn-Glycero-3-phosphocholine. 2-Acyl-sn-glycero-3-phosphocholine + H2O <=> sn-Glycero-3-phosphocholine + Fatty acid (R02747, EC 3.1.1.5). Catalysed by lysophospholipase II: 123077606, 123060528, 123047286, 123100707, 123178342, 543073, 123069446, 123070144, 123055090.
* Phosphatidylethanolamine => Phosphatidate. Phosphatidylethanolamine + H2O <=> Ethanolamine + Phosphatidate (R02051, EC 3.1.4.4). Catalysed by phospholipase D1/2: 123077627, 123093971, 123111887, 123129478, 123147117, 123060546, 123112910, 123130209, 123148175, 123114233, 123114460, 123040165, 123116225, 123099172, 123049481, 123065510, 123100595, 123171299, 123066312, 123155744, 123121443, 123179989, 123069109, 123103662, 123180668, 123053030, 123104649, 123104906, 123122430, 123181388, 123089555, 123123723, 123181761, 123123880, 123124853, 123143052, 123143802, 123182851, 123182923, 123107095, 123163188, 123163195, 123163700, 123108404, 123163790; phospholipase D3/4: 123166778.
* Phosphatidylethanolamine => Ethanolamine phosphate + 1,2-Diacyl-sn-glycerol. Phosphatidylethanolamine + H2O <=> 1,2-Diacyl-sn-glycerol + Ethanolamine phosphate (R02052, EC 3.1.4.3). Catalysed by phospholipase C: 123059070, 123077215, 123060209, 123095619, 123114074, 123080764, 123063476, 123068704, 123087354, 123087843, 123090576, 123123572, 123105751, 123072550, 123072552.
* Ethanolamine phosphate => N-Methylethanolamine phosphate. S-Adenosyl-L-methionine + Ethanolamine phosphate <=> S-Adenosyl-L-homocysteine + N-Methylethanolamine phosphate (R02037, EC 2.1.1.103). Catalysed by phosphoethanolamine N-methyltransferase: 123078907, 100415866, 123065943, 123174906, 123070489, 123143439, 123182886, 543067.
* N-Methylethanolamine phosphate => Phosphodimethylethanolamine. S-Adenosyl-L-methionine + N-Methylethanolamine phosphate <=> S-Adenosyl-L-homocysteine + Phosphodimethylethanolamine (R06868, EC 2.1.1.103). Catalysed by phosphoethanolamine N-methyltransferase: 123078907, 100415866, 123065943, 123174906, 123070489, 123143439, 123182886, 543067.
* Phosphodimethylethanolamine => Choline phosphate. S-Adenosyl-L-methionine + Phosphodimethylethanolamine <=> S-Adenosyl-L-homocysteine + Choline phosphate (R06869, EC 2.1.1.103). Catalysed by phosphoethanolamine N-methyltransferase: 123078907, 100415866, 123065943, 123174906, 123070489, 123143439, 123182886, 543067.
* Ethanolamine phosphate => Ethanolamine. Ethanolamine phosphate + H2O <=> Ethanolamine + Orthophosphate (R06870, EC 3.1.3.75). Catalysed by phosphoethanolamine/phosphocholine phosphatase: 123062040, 123065663, 123065665, 123065667, 123070764, 123074743, 123074744, 123074745.
* Phosphatidylethanolamine => 1-Acyl-sn-glycero-3-phosphoethanolamine. Phosphatidylethanolamine + H2O <=> 1-Acyl-sn-glycero-3-phosphoethanolamine + Fatty acid (R02053, EC 3.1.1.4). Catalysed by secretory phospholipase A2: 123095837, 123087134, 123090827; TAG lipase / steryl ester hydrolase / phospholipase A2 / LPA acyltransferase: 123079249, 123062136, 123113897, 123070859, 123105587, 123123403.
* sn-Glycero-3-phosphoethanolamine => Ethanolamine + sn-Glycerol 3-phosphate. sn-Glycero-3-phosphoethanolamine + H2O <=> Ethanolamine + sn-Glycerol 3-phosphate (R01470, EC 3.1.4.46). Catalysed by glycerophosphoryl diester phosphodiesterase: 123044282, 123188021, 123079259, 123062143, 123114266, 123049027, 123070868, 123089052; glycerophosphodiester phosphodiesterase: 123169912, 123151970, 123071179, 123045328, 123049340, 123079539, 123185441.
* 1-Acyl-sn-glycero-3-phosphoethanolamine => Phosphatidylethanolamine. Phosphatidylethanolamine + CoA <=> 1-Acyl-sn-glycero-3-phosphoethanolamine + Acyl-CoA (R04480, EC 2.3.1.23). Catalysed by lysophospholipid acyltransferase: 123137641, 123127986, 123145083.
* Phosphatidylethanolamine => 2-Acyl-sn-glycero-3-phosphoethanolamine. Phosphatidylethanolamine + H2O <=> 2-Acyl-sn-glycero-3-phosphoethanolamine + Fatty acid (R02054, EC 3.1.1.32). Catalysed by phospholipase A1: 123046437, 123190177, 123054281, 123104378, 123112660, 123122153.
* 2-Acyl-sn-glycero-3-phosphoethanolamine => sn-Glycero-3-phosphoethanolamine. 2-Acyl-sn-glycero-3-phosphoethanolamine + H2O <=> Fatty acid + sn-Glycero-3-phosphoethanolamine (R03417, EC 3.1.1.5). Catalysed by lysophospholipase II: 123077606, 123060528, 123047286, 123100707, 123178342, 543073, 123069446, 123070144, 123055090.
* Phosphatidylethanolamine => Phosphatidylserine. Phosphatidylethanolamine + L-Serine <=> Phosphatidylserine + Ethanolamine (R07376, EC 2.7.8.29). Catalysed by phosphatidylserine synthase 2: 123076842, 123067183, 123068290, 123182994, 123144567.
* CDP-diacylglycerol => Phosphatidylglycerophosphate. CDP-diacylglycerol + sn-Glycerol 3-phosphate <=> CMP + Phosphatidylglycerophosphate (R01801, EC 2.7.8.5). Catalysed by CDP-diacylglycerol---glycerol-3-phosphate 3-phosphatidyltransferase: 123097830, 123085521, 123092515.
* Phosphatidylglycerophosphate => Phosphatidylglycerol. Phosphatidylglycerophosphate + H2O <=> Phosphatidylglycerol + Orthophosphate (R02029, EC 3.1.3.27). Catalysed by phosphatidylglycerophosphatase: 123079430, 123062296, 123071059.
* Phosphatidylglycerol => 1,2-Diacyl-sn-glycerol + 1,2-Diacyl-sn-glycerol. Phosphatidylglycerol + H2O <=> 1,2-Diacyl-sn-glycerol + sn-Glycerol 3-phosphate (R02027, EC 3.1.4.3). Catalysed by phospholipase C: 123059070, 123077215, 123060209, 123095619, 123114074, 123080764, 123063476, 123068704, 123087354, 123087843, 123090576, 123123572, 123105751, 123072550, 123072552.
* CDP-diacylglycerol + Phosphatidylglycerol => Cardiolipin. Phosphatidylglycerol + CDP-diacylglycerol <=> Cardiolipin + CMP (R02030, EC 2.7.8.41). Catalysed by cardiolipin synthase (CMP-forming): 123129116, 123079419, 123062286, 123071048.
* Monolysocardiolipin => Cardiolipin. Acyl-CoA + Monolysocardiolipin <=> CoA + Cardiolipin (R09037, EC 2.3.1.-). Catalysed by monolysocardiolipin acyltransferase: 123046925, 123080432, 123063243, 123190599, 123054759, 123072161; lysocardiolipin and lysophospholipid acyltransferase: 123061531, 123138900, 123182527.
* CDP-diacylglycerol => 1-Phosphatidyl-D-myo-inositol. CDP-diacylglycerol + myo-Inositol <=> CMP + 1-Phosphatidyl-D-myo-inositol (R01802, EC 2.7.8.11). Catalysed by CDP-diacylglycerol--inositol 3-phosphatidyltransferase: 123046787, 123190493, 123054645.
* 1-Acylglycerophosphoinositol => 1-Phosphatidyl-D-myo-inositol. Acyl-CoA + 1-Acylglycerophosphoinositol <=> CoA + 1-Phosphatidyl-D-myo-inositol (R09034, EC 2.3.1.-). Catalysed by lysocardiolipin and lysophospholipid acyltransferase: 123061531, 123138900, 123182527; lysophospholipid acyltransferase: 123137641, 123127986, 123145083; lysophosphatidic acid acyltransferase / lysophosphatidylinositol acyltransferase: 123110863, 123119882, 123102686.
* 1-Acyl-sn-glycero-3-phosphoserine => Phosphatidylserine. Acyl-CoA + 1-Acyl-sn-glycero-3-phosphoserine <=> CoA + Phosphatidylserine (R09035, EC 2.3.1.-). Catalysed by lysophospholipid acyltransferase: 123137641, 123127986, 123145083.
* 1-Acyl-sn-glycero-3-phosphoglycerol => Phosphatidylglycerol. Acyl-CoA + 1-Acyl-sn-glycero-3-phosphoglycerol <=> CoA + Phosphatidylglycerol (R09036, EC 2.3.1.-). Catalysed by lysophosphatidylcholine acyltransferase / lyso-PAF acetyltransferase: 123129365, 123061243, 123078265, 123148498, 123052944, 123159051, 123181748; lysocardiolipin and lysophospholipid acyltransferase: 123061531, 123138900, 123182527; lysophospholipid acyltransferase: 123137641, 123127986, 123145083.
* L-Serine => Ethanolamine. L-Serine <=> Ethanolamine + CO2 (R12757, EC 4.1.1.-). Catalysed by serine decarboxylase: 123045443, 123189187, 123080895, 123063578, 123066897, 123053273, 123057316.

This pathway is Glycerophospholipid metabolism - Triticum aestivum (bread wheat).
KEGG pathway taes00564
Class: Metabolism > Lipid metabolism

Modules complete in this genome
* Phosphatidylethanolamine (PE) biosynthesis, ethanolamine => PE (M00092)
